Tetrahydrofolate interconversion in Candidatus Riesia pediculicola USDA

Class: One-carbon metabolism. Proteins placed by automatic annotation (unreviewed entries).

Member: glycine hydroxymethyltransferase (EC 2.1.2.1). Genes: glyA (RIEPE_0331, D4G8C4)
  (6R)-5,10-methylene-5,6,7,8-tetrahydrofolate + glycine + H2O = (6S)-5,6,7,8-tetrahydrofolate + L-serine [RHEA:15481]
Member: methylenetetrahydrofolate dehydrogenase (NADP(+)) (EC 1.5.1.5); methenyltetrahydrofolate cyclohydrolase (EC 3.5.4.9). Genes: folD (RIEPE_0300, D4G894)
  (6R)-5,10-methylene-5,6,7,8-tetrahydrofolate + NADP(+) = (6R)-5,10-methenyltetrahydrofolate + NADPH [RHEA:22812]
  (6R)-5,10-methenyltetrahydrofolate + H2O = (6R)-10-formyltetrahydrofolate + H(+) [RHEA:23700]
